MapMan bin: Protein homeostasis > protein quality control > plastidial Hsp70 chaperone system > chaperone (cpHsc70)
Species: Erigeron canadensis
Database: MapMan bin assignment (PLAZA 5.0)
Identifier: 19.1.4.1
Parent bin: Protein homeostasis > protein quality control > plastidial Hsp70 chaperone system

Genes assigned to this bin (3):
- ECA234G2292
- ECA240G0462
- ECA246G0339
